Carbohydrate metabolism > starch metabolism > degradation > hydrolysis and phosphorolysis > starch-debranching activities > isoamylase (ISA3)
Aquilegia oxysepala, MapMan bin assignment (PLAZA 5.0)

Identifier: 3.2.3.3.2.1
Parent bin: Carbohydrate metabolism > starch metabolism > degradation > hydrolysis and phosphorolysis > starch-debranching activities

Genes assigned to this bin (1):
- Aqoxy6G00080
